Organism: Catenulispora acidiphila DSM 44928, genome GCF_000024025.1 (Actinomycetota); 11 of 14 orthologous groups of one pathway present.

- GlnS, Glutamyl-tRNA synthetase (COG0008; EC 6.1.1.17): CACI_RS06660 (WP_223297471.1, 505 aa), CACI_RS44360 (WP_015797511.1, 471 aa)
  tRNA(Glu) + L-glutamate + ATP = L-glutamyl-tRNA(Glu) + AMP + diphosphate
- HemA, Glutamyl-tRNA reductase (COG0373; EC 1.2.1.70): CACI_RS41145 (WP_015796874.1, 440 aa), CACI_RS48870 (WP_015797506.1, 324 aa)
  (S)-4-amino-5-oxopentanoate + tRNA(Glu) + NADP(+) = L-glutamyl-tRNA(Glu) + NADPH + H(+)
- HemL, Glutamate-1-semialdehyde aminotransferase (COG0001; EC 5.4.3.8): CACI_RS39935 (WP_015796632.1, 439 aa)
  (S)-4-amino-5-oxopentanoate = 5-aminolevulinate
- HemB, Delta-aminolevulinic acid dehydratase (porphobilinogen synthase) (COG0113; EC 4.2.1.24): CACI_RS41125 (WP_015796870.1, 323 aa)
  2 5-aminolevulinate = porphobilinogen + 2 H2O + H(+)
- HemC, Porphobilinogen deaminase (COG0181; EC 2.5.1.61): CACI_RS41140 (WP_015796873.1, 317 aa)
  4 porphobilinogen + H2O = hydroxymethylbilane + 4 NH4(+)
- HemD, Uroporphyrinogen-III synthase (COG1587; EC 4.2.1.75): CACI_RS30605 (WP_015794761.1, 391 aa), CACI_RS41135 (WP_083796232.1, 591 aa)
  hydroxymethylbilane = uroporphyrinogen III + H2O
- HemE, Uroporphyrinogen-III decarboxylase (COG0407; EC 4.1.1.37): CACI_RS33610 (WP_223297329.1, 409 aa)
  uroporphyrinogen III + 4 H(+) = coproporphyrinogen III + 4 CO2
- HemN, Coproporphyrinogen III oxidase, SAM-dependent (COG0635; EC 1.3.98.3): CACI_RS05815 (WP_012785392.1, 445 aa), CACI_RS34975 (WP_015795621.1, 408 aa)
  coproporphyrinogen III + 2 S-adenosyl-L-methionine = protoporphyrinogen IX + 2 5'-deoxyadenosine + 2 L-methionine + 2 CO2
- HemY, Protoporphyrinogen IX oxidase (COG1232; EC 1.3.3.4): CACI_RS09100 (WP_012786042.1, 433 aa), CACI_RS33615 (WP_015795355.1, 488 aa), CACI_RS37280 (WP_015796096.1, 489 aa), CACI_RS39590 (WP_015796561.1, 524 aa)
  protoporphyrinogen IX + 3 O2 = protoporphyrin IX + 3 H2O2
- HemH, Protoheme ferro-lyase (ferrochelatase) (COG0276; EC 4.99.1.1): CACI_RS08105 (WP_012785839.1, 363 aa)
- CysG2, Siroheme synthase (precorrin-2 oxidase/ferrochelatase domain) (COG1648; EC 1.3.1.76): CACI_RS11560 (WP_012786532.1, 405 aa)
  precorrin-2 + NAD(+) = sirohydrochlorin + NADH + 2 H(+)
Not found in this genome: HemF (COG0408), FldA (COG0716), HemJ (COG1981)

Pathway or system: Heme biosynthesis.
